Organism: Sulfurifustis variabilis skN76, genome GCF_002355415.1 (Gammaproteobacteria); 13 of 14 orthologous groups of one pathway present.

- GlnS, Glutamyl-tRNA synthetase (COG0008; EC 6.1.1.17): SVA_RS03590 (WP_096458928.1, 472 aa), SVA_RS06460 (WP_096460438.1, 467 aa), SVA_RS06860 (WP_096460531.1, 299 aa)
  tRNA(Glu) + L-glutamate + ATP = L-glutamyl-tRNA(Glu) + AMP + diphosphate
- HemA, Glutamyl-tRNA reductase (COG0373; EC 1.2.1.70): SVA_RS02790 (WP_096458495.1, 417 aa)
  (S)-4-amino-5-oxopentanoate + tRNA(Glu) + NADP(+) = L-glutamyl-tRNA(Glu) + NADPH + H(+)
- HemL, Glutamate-1-semialdehyde aminotransferase (COG0001; EC 5.4.3.8): SVA_RS19010 (WP_096462708.1, 432 aa)
  (S)-4-amino-5-oxopentanoate = 5-aminolevulinate
- HemB, Delta-aminolevulinic acid dehydratase (porphobilinogen synthase) (COG0113; EC 4.2.1.24): SVA_RS01850 (WP_096457983.1, 340 aa)
  2 5-aminolevulinate = porphobilinogen + 2 H2O + H(+)
- HemC, Porphobilinogen deaminase (COG0181; EC 2.5.1.61): SVA_RS02440 (WP_096458308.1, 310 aa)
  4 porphobilinogen + H2O = hydroxymethylbilane + 4 NH4(+)
- HemD, Uroporphyrinogen-III synthase (COG1587; EC 4.2.1.75): SVA_RS02435 (WP_096458305.1, 259 aa)
  hydroxymethylbilane = uroporphyrinogen III + H2O
- HemE, Uroporphyrinogen-III decarboxylase (COG0407; EC 4.1.1.37): SVA_RS00295 (WP_096457137.1, 355 aa)
  uroporphyrinogen III + 4 H(+) = coproporphyrinogen III + 4 CO2
- HemF, Coproporphyrinogen III oxidase, oxygen-dependent (COG0408; EC 1.3.3.3): SVA_RS18860 (WP_096462681.1, 304 aa)
  coproporphyrinogen III + O2 + 2 H(+) = protoporphyrinogen IX + 2 CO2 + 2 H2O
- HemN, Coproporphyrinogen III oxidase, SAM-dependent (COG0635; EC 1.3.98.3): SVA_RS00425 (WP_096457202.1, 392 aa), SVA_RS01805 (WP_096462785.1, 460 aa)
  coproporphyrinogen III + 2 S-adenosyl-L-methionine = protoporphyrinogen IX + 2 5'-deoxyadenosine + 2 L-methionine + 2 CO2
- HemY, Protoporphyrinogen IX oxidase (COG1232; EC 1.3.3.4): SVA_RS03950 (WP_096459118.1, 446 aa)
  protoporphyrinogen IX + 3 O2 = protoporphyrin IX + 3 H2O2
- HemJ, Protoporphyrinogen oxidase HemJ (COG1981; EC 1.3.99.-): SVA_RS00405 (WP_096457191.1, 137 aa), SVA_RS04800 (WP_096459586.1, 137 aa)
- HemH, Protoheme ferro-lyase (ferrochelatase) (COG0276; EC 4.99.1.1): SVA_RS18995 (WP_096462705.1, 343 aa)
- CysG2, Siroheme synthase (precorrin-2 oxidase/ferrochelatase domain) (COG1648; EC 1.3.1.76): SVA_RS09645 (WP_096461025.1, 465 aa)
  precorrin-2 + NAD(+) = sirohydrochlorin + NADH + 2 H(+)
Not found in this genome: FldA (COG0716)

Pathway or system: Heme biosynthesis.
